Protein homeostasis > ubiquitin-proteasome system > N-degron pathways > Pro/N-degron pathway > GID ubiquitination complex > deubiquitinase component (GID6/UBP14)
Saccharum spontaneum, MapMan bin assignment (PLAZA 5.0)

Identifier: 19.2.1.3.1.6
Parent bin: Protein homeostasis > ubiquitin-proteasome system > N-degron pathways > Pro/N-degron pathway > GID ubiquitination complex

Genes assigned to this bin (5):
- Sspon.03G0022020-2C
- Sspon.03G0022020-1P
- Sspon.03G0022020-1A
- Sspon.03G0022020-3D
- Sspon.03G0022020-2P
